Glyoxylate cycle in Diversispora epigaea

Class: Carbohydrate metabolism. Proteins placed by automatic annotation (unreviewed entries).

Sub-pathway: (S)-malate from isocitrate
Step 2 of 2: malate synthase (EC 2.3.3.9). Genes: Glove_568g10 (A0A397G9Q7)
  glyoxylate + acetyl-CoA + H2O = (S)-malate + CoA + H(+) [RHEA:18181]
